AGORA2 Robinsoniella peoriensis WT: Vitamin B2 metabolism
Organism: Robinsoniella peoriensis WT
9 reactions and 9 genes.

- D-ribulose 5-phosphate(2-) => 3,4-dihydroxy-2-butanone 4-phosphate + Formate + H+ in the cytosol. 3,4-Dihydroxy-2-butanone-4-phosphate synthase (EC 4.1.99.12), encoded by QR40_RS10955 and QR40_RS10955.
- 4-(1-D-Ribitylamino)-5-aminouracil + 3,4-dihydroxy-2-butanone 4-phosphate => 6,7-Dimethyl-8-(1-D-ribityl)lumazine + 2 H2O + phosphate in the cytosol. riboflavin synthase (EC 2.5.1.9), encoded by QR40_RS10960.
- 2 6,7-Dimethyl-8-(1-D-ribityl)lumazine => 4-(1-D-Ribitylamino)-5-aminouracil + Riboflavin in the cytosol. riboflavin synthase (EC 2.5.1.9), encoded by QR40_RS10950.
- ATP + Riboflavin => ADP + FMN + H+ in the cytosol. Riboflavin Kinase (EC 2.7.1.26), encoded by QR40_RS15735 and QR40_RS15735.
- ATP + FMN + H+ => FAD + Diphosphate in the cytosol. FMN Adenylyltransferase (EC 2.7.7.2), encoded by QR40_RS15735 and QR40_RS15735.
- GTP + 3 H2O => 2,5-Diamino-6-hydroxy-4-(5-phosphoribosylamino)-pyrimidine + Formate + 2 H+ + Diphosphate in the cytosol. GTP cyclohydrolase II (EC 3.5.4.25), encoded by QR40_RS10955.
- 2,5-Diamino-6-hydroxy-4-(5-phosphoribosylamino)-pyrimidine + H2O + H+ => 5-Amino-6-(5-phosphoribosylamino)uracil + Ammonium in the cytosol. diaminohydroxyphosphoribosylaminopyrimidine deaminase (EC 3.5.4.26), encoded by QR40_RS10945 and QR40_RS10945.
- 5-Amino-6-(5-phosphoribosylamino)uracil + H+ + NADPH => 5-Amino-6-(5-phosphoribitylamino)uracil + NADP+ in the cytosol. 5-amino-6-(5-phosphoribosylamino)uracil reductase (EC 1.1.1.193), encoded by QR40_RS10945.
- ATP + GTP => AMP + Guanosine 3-diphosphate 5-triphosphate + H+ in the cytosol. GTP diphosphokinase (EC 2.7.6.5), encoded by QR40_RS01725 or (QR40_RS04935 or QR40_RS00040 or QR40_RS21760).